One subsystem of EMBL GEMs Actinoplanes missouriensis 431, a genome-scale metabolic model of Actinoplanes missouriensis 431: 5 reactions and 6 genes.
The model file names no subsystems; reactions are grouped by the subsystem or pathway that their identifiers have in BiGG, VMH, KEGG or MetaCyc, so a group may be only a fragment of its pathway.

1. Glutamine synthetase, EC 6.3.1.2
   ATP + L-Glutamate + Ammonium → ADP + L-Glutamine + H+ + Phosphate  (cytosol)
   Genes: WP_014443822.1

2. Glutaminase, EC 6.3.5.5
   L-Glutamine + H2O → L-Glutamate + Ammonium  (cytosol)
   Genes: WP_063711230.1

3. Glutamate Decarboxylase, EC 4.1.1.15
   L-Glutamate + H+ → 4-Aminobutanoate + CO2  (cytosol)
   Genes: WP_014444773.1

4. Glutamate dehydrogenase  NAD, EC 1.4.1.4
   L-Glutamate + H2O + NAD+ → 2-Oxoglutarate + H+ + NADH + Ammonium  (cytosol)
   Genes: WP_014447265.1

5. Glutamate synthase (NADPH), EC 1.4.1.13
   2-Oxoglutarate + L-Glutamine + H+ + NADPH → 2 L-Glutamate + NADP+  (cytosol)
   Genes: WP_014441689.1 and WP_083888588.1

Subsystem: Glutamate metabolism